Gut microbiome atlas model msp_1989: Aminoacyl-tRNA biosynthesis
Organism: unclassified Bacteroidales (metagenomic species pangenome msp_1989)
18 reactions.
The model file names no subsystems; reactions are grouped by the subsystem or pathway that their identifiers have in BiGG, VMH, KEGG or MetaCyc, so a group may be only a fragment of its pathway.

1. L-Tyrosine:tRNA(Tyr) ligase (AMP-forming) (rxn06280), EC 6.1.1.1
   ATP + H+ + L-Tyrosine + tRNA(Tyr) => PPi + AMP + L-Tyrosyl-tRNA(Tyr)  (cytosol)

2. L-Alanine:tRNA(Ala) ligase (AMP-forming) (rxn06300), EC 6.1.1.7
   ATP + L-Alanine + H+ + tRNA(Ala) => PPi + AMP + L-Alanyl-tRNA  (cytosol)

3. L-Arginine:tRNA(Arg) ligase (AMP-forming) (rxn06432), EC 6.1.1.19
   ATP + L-Arginine + H+ + tRNA(Arg) => PPi + AMP + L-Arginyl-tRNA  (cytosol)

4. L-Asparagine:tRNA(Asn) ligase (AMP-forming) (rxn06434), EC 6.1.1.22
   ATP + H+ + L-Asparagine + tRNA(Asn) => PPi + AMP + Asn-tRNA(Asn)  (cytosol)

5. L-Cysteine:tRNA(Cys) ligase (AMP-forming) (rxn06435), EC 6.1.1.16
   ATP + H+ + L-Cysteine + tRNA(Cys) => PPi + AMP + L-Cysteinyl-tRNA(Cys)  (cytosol)

6. L-Glutamine:tRNA(Gln) ligase (AMP-forming) (rxn06437), EC 6.1.1.18
   ATP + L-Glutamine + H+ + tRNA(Gln) => PPi + AMP + Gln-tRNA(Gln)  (cytosol)

7. Glycine:tRNA(Gly) ligase (AMP-forming) (rxn06438), EC 6.1.1.14
   ATP + Glycine + H+ + tRNA(Gly) => PPi + AMP + Glycyl-tRNA(Gly)  (cytosol)

8. L-Histidine:tRNA(His) ligase (AMP-forming) (rxn06439), EC 6.1.1.21
   ATP + H+ + L-Histidine + tRNA(His) => PPi + AMP + L-Histidyl-tRNA(His)  (cytosol)

9. L-Isoleucine:tRNA(Ile) ligase (AMP-forming) (rxn06440), EC 6.1.1.5
   ATP + H+ + L-Isoleucine + tRNA(Ile) => PPi + AMP + L-Isoleucyl-tRNA(Ile)  (cytosol)

10. L-Leucine:tRNA(Leu) ligase (AMP-forming) (rxn06441), EC 6.1.1.4
   ATP + H+ + L-Leucine + tRNA(Leu) => PPi + AMP + L-Leucyl-tRNA  (cytosol)

11. L-Methionine:tRNAMet ligase (AMP-forming) (rxn06443), EC 6.1.1.10
   ATP + L-Methionine + H+ + tRNA(Met) => PPi + AMP + L-Methionyl-tRNA  (cytosol)

12. L-Phenylalanine:tRNA(Ala) ligase (AMP-forming) (rxn06444), EC 6.1.1.20
   ATP + L-Phenylalanine + H+ + tRNA(Phe) => PPi + AMP + L-Phenylalanyl-tRNA(Phe)  (cytosol)

13. L-Proline:tRNA(Pro) ligase (AMP-forming) (rxn06445), EC 6.1.1.15
   ATP + H+ + L-Proline + tRNA(Pro) => PPi + AMP + L-Prolyl-tRNA(Pro)  (cytosol)

14. L-Serine:tRNA(Ser) ligase (AMP-forming) (rxn06446), EC 6.1.1.11
   ATP + L-Serine + tRNA(Ser) => PPi + AMP + L-Seryl-tRNA(Ser)  (cytosol)

15. L-Threonine:tRNA(Thr) ligase (AMP-forming) (rxn06447), EC 6.1.1.3
   ATP + L-Threonine + tRNA(Thr) => PPi + AMP + L-Threonyl-tRNA(Thr)  (cytosol)

16. L-Tryptophan -tRNA(Trp) ligase (AMP-forming) (rxn06448), EC 6.1.1.2
   ATP + L-Tryptophan + H+ + tRNA(Trp) => PPi + AMP + L-Tryptophanyl-tRNA(Trp)  (cytosol)

17. L-Valine:tRNAVal ligase (AMP-forming) (rxn06449), EC 6.1.1.9
   ATP + H+ + L-Valine + tRNA(Val) => PPi + AMP + L-Valyl-tRNA(Val)  (cytosol)

18. L-Aspartate:tRNA(Asp) ligase (AMP-forming) (rxn06936), EC 6.1.1.12, 6.1.1.23
   ATP + L-Aspartate + H+ + tRNA(Asp) => PPi + AMP + L-Aspartyl-tRNA(Asp)  (cytosol)